RNA processing > organelle machinery > RNA modification > C-to-U RNA editing > PPR-type RNA editing factor activities > RNA editing factor (CRR28)
Panicum hallii, MapMan bin assignment (PLAZA 5.0)

Identifier: 16.11.3.3.4.46
Parent bin: RNA processing > organelle machinery > RNA modification > C-to-U RNA editing > PPR-type RNA editing factor activities

Genes assigned to this bin (1):
- Pahal.2G061400
